# Redox homeostasis > ascorbate-based redox regulation > ascorbate metabolism > L-galactose biosynthesis pathway > phosphomannomutase (PMM)

Organism: Oryza sativa Kitaake
Source: MapMan bin assignment (PLAZA 5.0)

Genes assigned to this bin (1):
- OsKitaake04g313300

Identifier: 10.5.6.1.2
Parent bin: Redox homeostasis > ascorbate-based redox regulation > ascorbate metabolism > L-galactose biosynthesis pathway
